Ubiquinone and other terpenoid-quinone biosynthesis in unclassified Christensenellaceae-Catabacteriaceae (metagenomic species pangenome msp_0314)
Subsystem of Gut microbiome atlas model msp_0314, a genome-scale metabolic model of unclassified Christensenellaceae-Catabacteriaceae (metagenomic species pangenome msp_0314). It holds 5 reactions.
The model file names no subsystems; reactions are grouped by the subsystem or pathway that their identifiers have in BiGG, VMH, KEGG or MetaCyc, so a group may be only a fragment of its pathway.

1. L-Tyrosine:2-oxoglutarate aminotransferase (rxn00527), EC 2.6.1.1, 2.6.1.1, 2.6.1.9, 2.6.1.5, 2.6.1.57, 2.6.1.9
   2-Oxoglutarate + L-Tyrosine <=> L-Glutamate + p-hydroxyphenylpyruvate  (cytosol)

2. rxn03397, EC 2.1.1.-
   S-Adenosyl-L-methionine + 2-Octaprenyl-6-methoxy-1,4-benzoquinone => S-Adenosyl-homocysteine + H+ + 2-Octaprenyl-3-methyl-6-methoxy-1,4-benzoquinone  (cytosol)

3. rxn04674, EC 2.1.1.-
   S-Adenosyl-L-methionine + Demethylphylloquinone => S-Adenosyl-homocysteine + H+ + Vitamin K1  (cytosol)

4. s-adenosylmethione:2-demethylmenaquinol methyltransferase (rxn06831), EC 2.1.1.-
   S-Adenosyl-L-methionine + H+ + 2dmmq7 => S-Adenosyl-homocysteine + mql7  (cytosol)

5. 2-succinyl-6-hydroxy-2,4-cyclohexadiene-1-carboxylate synthase (rxn11703), EC 4.2.99.20
   2-Succinyl-5-enolpyruvyl-6-hydroxy-3-cyclohexene-1-carboxylate => Pyruvate + SHCHC  (cytosol)